Pathway: Arginine biosynthesis - Clostridium asparagiforme
KEGG pathway casp00220
Organism: Clostridium asparagiforme (Prokaryotes > Bacteria > Clostridia > Enterocloster)
Genes are placed on KEGG's reference pathway by orthology. The organism may not use every step.
Class: Metabolism > Amino acid metabolism

Ornithine biosynthesis, glutamate => ornithine (module M00028, complete in this genome):
Step 1: L-Glutamate => N-Acetyl-L-glutamate. Acetyl-CoA + L-Glutamate <=> CoA + N-Acetyl-L-glutamate (R00259, EC 2.3.1.1). Catalysed by glutamate N-acetyltransferase / amino-acid N-acetyltransferase: argJ (NQ535_08020); N-acetylglutamate synthase: NQ535_08015.
Step 2: N-Acetyl-L-glutamate => N-Acetyl-L-glutamate 5-phosphate. ATP + N-Acetyl-L-glutamate <=> ADP + N-Acetyl-L-glutamate 5-phosphate (R02649, EC 2.7.2.8). Catalysed by acetylglutamate kinase: argB (NQ535_08025).
Step 3: N-Acetyl-L-glutamate 5-phosphate => N-Acetyl-L-glutamate 5-semialdehyde. N-Acetyl-L-glutamate 5-semialdehyde + Orthophosphate + NADP+ <=> N-Acetyl-L-glutamate 5-phosphate + NADPH + H+ (R03443, EC 1.2.1.38). Catalysed by N-acetyl-gamma-glutamyl-phosphate reductase: argC (NQ535_08010).
Step 4: N-Acetyl-L-glutamate 5-semialdehyde => N-Acetylornithine. N-Acetylornithine + 2-Oxoglutarate <=> N-Acetyl-L-glutamate 5-semialdehyde + L-Glutamate (R02283, EC 2.6.1.11). Catalysed by acetylornithine/N-succinyldiaminopimelate aminotransferase: NQ535_08030.
Step 5: N-Acetylornithine <=> L-Ornithine. N-Acetylornithine + L-Glutamate <=> L-Ornithine + N-Acetyl-L-glutamate (R02282, EC 2.3.1.35). Catalysed by glutamate N-acetyltransferase / amino-acid N-acetyltransferase: argJ.

Arginine biosynthesis, ornithine => arginine (module M00844, complete in this genome):
Step 1: Carbamoyl phosphate + L-Ornithine => L-Citrulline. Carbamoyl phosphate + L-Ornithine <=> Orthophosphate + L-Citrulline (R01398, EC 2.1.3.3). Catalysed by ornithine carbamoyltransferase: argF (NQ535_20085), argF (NQ535_02670).
Step 2: L-Citrulline + L-Aspartate => N-(L-Arginino)succinate. ATP + L-Citrulline + L-Aspartate <=> AMP + Diphosphate + N-(L-Arginino)succinate (R01954, EC 6.3.4.5). Catalysed by argininosuccinate synthase: NQ535_08005.
Step 3: N-(L-Arginino)succinate => L-Arginine + Fumarate. N-(L-Arginino)succinate <=> Fumarate + L-Arginine (R01086, EC 4.3.2.1). Catalysed by argininosuccinate lyase: argH (NQ535_07955).

Ornithine-ammonia cycle (module M00978, partly present):
Step 1: Ammonia => L-Glutamine. ATP + L-Glutamate + Ammonia <=> ADP + Orthophosphate + L-Glutamine (R00253, EC 6.3.1.2). Catalysed by glutamine synthetase: NQ535_15710, glnA (NQ535_20045), glnA (NQ535_22045), NQ535_02965.
Step 2: L-Glutamine => Carbamoyl phosphate. 2 ATP + L-Glutamine + HCO3- + H2O <=> 2 ADP + Orthophosphate + L-Glutamate + Carbamoyl phosphate (R00575, EC 6.3.5.5). Catalysed by carbamoyl-phosphate synthase large subunit: carB (NQ535_21985); carbamoyl-phosphate synthase small subunit: NQ535_21990.
Step 3: Carbamoyl phosphate => L-Citrulline. Reaction R01398 (argF), as in step 1 of module M00844.
Step 4: L-Citrulline => N-(L-Arginino)succinate. Reaction R01954 (NQ535_08005), as in step 2 of module M00844.
Step 5: N-(L-Arginino)succinate => L-Arginine. Reaction R01086 (argH), as in step 3 of module M00844.
Step 6: L-Arginine => CO2 + Ammonia. Reaction R13308. No gene is listed for this step.

Further reactions:
- Ammonia <=> Carbamoyl phosphate. ATP + Ammonia + HCO3- <=> ADP + Carbamoyl phosphate + H2O (R00150, EC 2.7.2.2). Catalysed by carbamate kinase: arcC (NQ535_18355), arcC (NQ535_20415), NQ535_21970, arcC (NQ535_02675), arcC (NQ535_07365), arcC (NQ535_08495).
- L-Glutamate <=> Ammonia. L-Glutamate + NADP+ + H2O <=> 2-Oxoglutarate + Ammonia + NADPH + H+ (R00248, EC 1.4.1.4). Catalysed by glutamate dehydrogenase (NADP+): gdhA (NQ535_00190).
- L-Arginine <=> L-Citrulline. L-Arginine + H2O <=> L-Citrulline + Ammonia (R00552, EC 3.5.3.6). Catalysed by arginine deiminase: arcA (NQ535_02665).
- L-Glutamine => Ammonia. L-Glutamine + H2O <=> L-Glutamate + Ammonia (R00256, EC 6.3.5.5). Catalysed by carbamoyl-phosphate synthase large subunit: carB; carbamoyl-phosphate synthase small subunit: NQ535_21990.
- 2-Oxoglutarate => L-Glutamate. L-Aspartate + 2-Oxoglutarate <=> Oxaloacetate + L-Glutamate (R00355, EC 2.6.1.1). Catalysed by aspartate aminotransferase: NQ535_13375.

Modules complete in this genome:
- Ornithine biosynthesis, glutamate => ornithine (M00028)
- Arginine biosynthesis, ornithine => arginine (M00844)
